Solute transport > carrier-mediated transport > MFS superfamily > SP family > monosaccharide transporter (STP)
Solanum tuberosum, MapMan bin assignment (PLAZA 5.0)

Identifier: 24.2.2.1.6
Parent bin: Solute transport > carrier-mediated transport > MFS superfamily > SP family

Genes assigned to this bin (16):
- LOC102579032 (sugar carrier protein C-like)
- LOC102582032 (sugar carrier protein C-like)
- LOC102585249 (sugar carrier protein A)
- LOC102589479 (hexose carrier protein HEX6-like)
- LOC102589816 (hexose carrier protein HEX6-like)
- LOC102589933 (sugar carrier protein C-like)
- LOC102590691 (sugar transport protein 14-like)
- LOC102591841 (sugar transport protein 13)
- LOC102593396 (sugar transport protein 1-like)
- LOC102596883 (sugar carrier protein C)
- LOC102601634 (sugar transport protein 8-like)
- LOC102602074 (sugar transport protein 14-like)
- LOC102605525 (sugar transport protein 10)
- PGSC0003DMG400013384
- PGSC0003DMG400013385
- PGSC0003DMG402006401
